Acetyl-CoA biosynthesis in Ignatzschineria ureiclastica

Class: Metabolic intermediate biosynthesis. Proteins placed by automatic annotation (unreviewed entries).

Sub-pathway: acetyl-CoA from acetate
Step 1 of 2: acetate kinase (EC 2.7.2.1). Genes: ackA (DC083_00510, A0A2U2AGC4)
  acetate + ATP = acetyl phosphate + ADP [RHEA:11352]
